Organism: Polymorphum gilvum SL003B-26A1. Proteins placed by automatic annotation (unreviewed entries).

Member: anhydro-N-acetylmuramic acid kinase (EC 2.7.1.170). Genes: anmK (SL003B_3589, F2J1V0)
  1,6-anhydro-N-acetyl-beta-muramate + ATP + H2O = N-acetyl-D-muramate 6-phosphate + ADP + H(+) [RHEA:24952]

Pathway: 1,6-anhydro-N-acetylmuramate degradation (amino-sugar metabolism) in Polymorphum gilvum SL003B-26A1.
